# Amino acid metabolism > degradation > branched-chain amino acid > acyl-CoA dehydrogenase oxidation > electron transfer flavoprotein-ubiquinone oxidoreductase (ETF-QO)

Organism: Avicennia marina
Source: MapMan bin assignment (PLAZA 5.0)

Genes assigned to this bin (1):
- MSTRG.4284

Identifier: 4.2.7.8.2
Parent bin: Amino acid metabolism > degradation > branched-chain amino acid > acyl-CoA dehydrogenase oxidation
